UDP-N-acetyl-alpha-D-glucosamine biosynthesis in Gordonia phthalatica

Class: Nucleotide-sugar biosynthesis. Proteins placed by automatic annotation (unreviewed entries).

Sub-pathway: UDP-N-acetyl-alpha-D-glucosamine from N-acetyl-alpha-D-glucosamine 1-phosphate
Step 1 of 1: UDP-N-acetylglucosamine diphosphorylase (EC 2.7.7.23); glucosamine-1-phosphate N-acetyltransferase (EC 2.3.1.157). Genes: glmU (ACH46_04710, A0A0N9NF88)
  N-acetyl-alpha-D-glucosamine 1-phosphate + UTP + H(+) = UDP-N-acetyl-alpha-D-glucosamine + diphosphate [RHEA:13509]
  alpha-D-glucosamine 1-phosphate + acetyl-CoA = N-acetyl-alpha-D-glucosamine 1-phosphate + CoA + H(+) [RHEA:13725]
